Pathway: RNA polymerase - Zobellella sp. DQSA1
KEGG pathway zob03020
Organism: Zobellella sp. DQSA1 (Prokaryotes > Bacteria > other Gammaproteobacteria > Zobellella)
The steps and any description are KEGG's general ones. This genome's genes are matched to them by orthology.
Only part of this genome's gene assignments is listed here.
Class: Genetic Information Processing > Transcription

Genes
* rpoB (ACEVBK_17955): DNA-directed RNA polymerase subunit beta [K03043; EC 2.7.7.6]
* rpoC (ACEVBK_17950): DNA-directed RNA polymerase subunit beta' [K03046; EC 2.7.7.6]
* rpoZ (ACEVBK_18635): DNA-directed RNA polymerase subunit omega [K03060; EC 2.7.7.6]
